Organism: Parasutterella excrementihominis YIT 11859
Category: Metabolite Pathway / Metabolic
Propagated by homology from SMP0001040

## Summary
Fatty acid oxidation is also known as beta-oxidation. Fatty acids are an important energy source because they are anhydrous and can be reduced. Fatty acids are good sources of energy as they yield more energy than carbohydrates. The fatty acid oxidation pathway degrades fatty acids into acetyl-CoA under anaerobic and aerobic conditions. Enzymes of this pathway can process short and long chain fatty acids. The first step in the pathway is the conversion of acyl-CoA to enoyl-CoA. The pathway continues in a cycle, each turn removing two carbon atoms from the input acyl-CoA to produce acetyl-CoA. Each turn also produces NADH.

## Proteins
Long-chain-fatty-acid--CoA ligase; 3-oxoacyl-[acyl-carrier-protein] synthase 2

## Genes in the diagram
HMPREF9439_02589, HMPREF9439_01820, HMPREF9439_00526, HMPREF9439_00847

## Compounds and other labels in the diagram
(2E)-Octadecenoyl-CoA; 3-hydroxyoctadecanoyl-CoA; 3-Oxooctadecanoyl-CoA; Acetyl-CoA; Adenosine monophosphate; Adenosine triphosphate; an oxidized electron-transfer flavoprotein ; Coenzyme A; Fatty acid; Hydrogen Ion; NAD; NADH; Protein; Reduced electron-transfer flavoprotein; Stearic acid; Stearoyl-CoA; Water

## Reactions among these elements
1. Stearoyl-CoA + Hydrogen Ion + an oxidized electron-transfer flavoprotein  => Reduced electron-transfer flavoprotein + (2E)-Octadecenoyl-CoA

Pathway: Fatty Acid Oxidation (Steareate) (SMP0376467)